A KEGG organism pathway
Organism: Pectobacterium peruviense (Prokaryotes > Bacteria > Enterobacteria > Pectobacterium)
Genes are placed on KEGG's reference pathway by orthology. The organism may not use every step.

## Reaction sequence 1
1) L-Glutamine => Carbamoyl phosphate. 2 ATP + L-Glutamine + HCO3- + H2O <=> 2 ADP + Orthophosphate + L-Glutamate + Carbamoyl phosphate (R00575, EC 6.3.5.5). Catalysed by carbamoyl-phosphate synthase large subunit: carB (DUT67_03130); carbamoyl-phosphate synthase small subunit: carA (DUT67_03125).
2) Carbamoyl phosphate => N-Carbamoyl-L-aspartate. Carbamoyl phosphate + L-Aspartate <=> Orthophosphate + N-Carbamoyl-L-aspartate (R01397, EC 2.1.3.2). Catalysed by aspartate carbamoyltransferase catalytic subunit: pyrB (DUT67_19970); aspartate carbamoyltransferase regulatory subunit: pyrI (DUT67_19975).
3) N-Carbamoyl-L-aspartate <=> (S)-Dihydroorotate. (S)-Dihydroorotate + H2O <=> N-Carbamoyl-L-aspartate (R01993, EC 3.5.2.3). Catalysed by dihydroorotase: pyrC (DUT67_08505).
4) (S)-Dihydroorotate <=> Orotate. (S)-Dihydroorotate + Quinone <=> Orotate + Hydroquinone (R01868, EC 1.3.5.2). Catalysed by dihydroorotate dehydrogenase: pyrD (DUT67_12165), DUT67_20235.
5) Orotate + 5-Phospho-alpha-D-ribose 1-diphosphate <=> Orotidine 5'-phosphate. Orotidine 5'-phosphate + Diphosphate <=> Orotate + 5-Phospho-alpha-D-ribose 1-diphosphate (R01870, EC 2.4.2.10). Catalysed by orotate phosphoribosyltransferase: pyrE (DUT67_20230), pyrE (DUT67_21300).
6) Orotidine 5'-phosphate => UMP. Orotidine 5'-phosphate <=> UMP + CO2 (R00965, EC 4.1.1.23). Catalysed by orotidine-5'-phosphate decarboxylase: pyrF (DUT67_09310).

## Reaction sequence 2
1) UDP => dUDP. dUDP + Thioredoxin disulfide + H2O <=> Thioredoxin + UDP (R02018, EC 1.17.4.1). Catalysed by ribonucleoside-diphosphate reductase alpha chain: nrdE (DUT67_05740), nrdA (DUT67_16260); ribonucleoside-diphosphate reductase beta chain: nrdF (DUT67_05735), nrdB (DUT67_16265).
2) dUDP <=> dUTP. ATP + dUDP <=> ADP + dUTP (R02331, EC 2.7.4.6). Catalysed by nucleoside-diphosphate kinase: ndk (DUT67_06350).
3) dUTP => dUMP. dUTP + H2O <=> dUMP + Diphosphate (R02100, EC 3.6.1.23). Catalysed by dUTP diphosphatase: dut (DUT67_21290).
4) dUMP => dTMP. dUMP + 5,10-Methylenetetrahydrofolate <=> Dihydrofolate + dTMP (R02101, EC 2.1.1.45). Catalysed by thymidylate synthase: thyA (DUT67_17285).
5) dTMP => dTDP. ATP + dTMP <=> ADP + dTDP (R02094, EC 2.7.4.9). Catalysed by dTMP kinase: tmk (DUT67_08580).
6) dTDP <=> dTTP. ATP + dTDP <=> ADP + dTTP (R02093, EC 2.7.4.6). Catalysed by nucleoside-diphosphate kinase: ndk.

## Reaction sequence 3
1) UMP <=> UDP. ATP + UMP <=> ADP + UDP (R00158, EC 2.7.4.22). Catalysed by uridylate kinase: pyrH (DUT67_17050).
2) UDP <=> UTP. ATP + UDP <=> ADP + UTP (R00156, EC 2.7.4.6). Catalysed by nucleoside-diphosphate kinase: ndk.
3) UTP => CTP. ATP + UTP + Ammonia <=> ADP + Orthophosphate + CTP (R00571, EC 6.3.4.2). Catalysed by CTP synthase: pyrG (DUT67_04380). Alternatively: ATP + UTP + L-Glutamine + H2O <=> ADP + Orthophosphate + CTP + L-Glutamate (R00573, EC 6.3.4.2). Catalysed by CTP synthase: pyrG.
4) CTP <=> CDP. ATP + CDP <=> ADP + CTP (R00570, EC 2.7.4.6). Catalysed by nucleoside-diphosphate kinase: ndk.

## Reaction sequence 4
1) ADP => dADP. dADP + Thioredoxin disulfide + H2O <=> Thioredoxin + ADP (R02017, EC 1.17.4.1). Catalysed by ribonucleoside-diphosphate reductase alpha chain: nrdE, nrdA; ribonucleoside-diphosphate reductase beta chain: nrdF, nrdB.
2) dADP => dATP. ATP + dADP <=> ADP + dATP (R01137, EC 2.7.4.6). Catalysed by nucleoside-diphosphate kinase: ndk.
3) New starting compound: GDP => dGDP. dGDP + Thioredoxin disulfide + H2O <=> GDP + Thioredoxin (R02019, EC 1.17.4.1). Catalysed by ribonucleoside-diphosphate reductase alpha chain: nrdE, nrdA; ribonucleoside-diphosphate reductase beta chain: nrdF, nrdB.
4) dGDP => dGTP. ATP + dGDP <=> ADP + dGTP (R01857, EC 2.7.4.6). Catalysed by nucleoside-diphosphate kinase: ndk.
5) New starting compound: CDP => dCDP. dCDP + Thioredoxin disulfide + H2O <=> Thioredoxin + CDP (R02024, EC 1.17.4.1). Catalysed by ribonucleoside-diphosphate reductase alpha chain: nrdE, nrdA; ribonucleoside-diphosphate reductase beta chain: nrdF, nrdB.
6) dCDP <=> dCTP. ATP + dCDP <=> ADP + dCTP (R02326, EC 2.7.4.6). Catalysed by nucleoside-diphosphate kinase: ndk.
7) New starting compound: UDP => dUDP. Reaction R02018 (nrdE, nrdA, nrdF, nrdB), as in step 1 of reaction sequence 2.
8) dUDP <=> dUTP. Reaction R02331 (ndk), as in step 2 of reaction sequence 2.

## Further reactions
* Uracil => (Z)-3-Ureidoacrylate peracid. Uracil + Reduced FMN + Oxygen <=> (Z)-3-Ureidoacrylate peracid + FMN (R09936, EC 1.14.99.46). Catalysed by flavin reductase: DUT67_10375.
* 3-Oxopropanoate => 3-Hydroxypropanoate. 3-Hydroxypropanoate + NADP+ <=> 3-Oxopropanoate + NADPH + H+ (R09289, EC 1.1.1.-). Catalysed by 3-hydroxy acid dehydrogenase / malonic semialdehyde reductase: ydfG (DUT67_10810).
* Uracil => UMP. UMP + Diphosphate <=> Uracil + 5-Phospho-alpha-D-ribose 1-diphosphate (R00966, EC 2.4.2.9). Catalysed by uracil phosphoribosyltransferase: upp (DUT67_15980).
* UMP => Uridine. UMP + H2O <=> Uridine + Orthophosphate (R00963, EC 3.1.3.5). Catalysed by 5'-nucleotidase / UDP-sugar diphosphatase: ushA (DUT67_16345).
* Uridine => UMP. ATP + Uridine <=> ADP + UMP (R00964, EC 2.7.1.48). Catalysed by uridine kinase: udk (DUT67_15120).
* UMP => Uracil. UMP + H2O <=> Uracil + D-Ribose 5-phosphate (R12955, EC 3.2.2.10). Catalysed by pyrimidine/purine-5'-nucleotide nucleosidase: ppnN (DUT67_17120).
* Uridine => UMP. UTP + Uridine <=> UDP + UMP (R00967). Catalysed by uridine kinase: udk.
* Uridine => UMP. GTP + Uridine <=> GDP + UMP (R00968, EC 2.7.1.48). Catalysed by uridine kinase: udk.
* Uridine => UMP. ITP + Uridine <=> IDP + UMP (R00970). Catalysed by uridine kinase: udk.
* Uridine <=> Uracil. Uridine + Orthophosphate <=> Uracil + alpha-D-Ribose 1-phosphate (R01876, EC 2.4.2.2, 2.4.2.3). Catalysed by uridine phosphorylase: udp (DUT67_21100); purine/pyrimidine-nucleoside phosphorylase: ppnP (DUT67_16760).
* Uridine => UMP. dGTP + Uridine <=> dGDP + UMP (R01880). Catalysed by uridine kinase: udk.
* Uridine => UMP. dTTP + Uridine <=> dTDP + UMP (R02097). Catalysed by uridine kinase: udk.
* Uridine => UMP. dCTP + Uridine <=> dCDP + UMP (R02327). Catalysed by uridine kinase: udk.
* Uridine => UMP. dUTP + Uridine <=> dUDP + UMP (R02332). Catalysed by uridine kinase: udk.
* dUMP => dUDP. ATP + dUMP <=> ADP + dUDP (R02098, EC 2.7.4.9). Catalysed by dTMP kinase: tmk.
* dUMP => Deoxyuridine. dUMP + H2O <=> Deoxyuridine + Orthophosphate (R02102, EC 3.1.3.5, 3.1.3.89). Catalysed by 5'-deoxynucleotidase: yfbR (DUT67_07360); 5'-nucleotidase / UDP-sugar diphosphatase: ushA.
* Deoxyuridine => dUMP. ATP + Deoxyuridine <=> ADP + dUMP (R02099, EC 2.7.1.21). Catalysed by thymidine kinase: DUT67_11165.
* Deoxyuridine <=> Uracil. Deoxyuridine + Orthophosphate <=> Uracil + 2-Deoxy-D-ribose 1-phosphate (R02484, EC 2.4.2.3, 2.4.2.4). Catalysed by uridine phosphorylase: udp; thymidine phosphorylase: deoA (DUT67_18755).
* dTMP => Thymidine. dTMP + H2O <=> Thymidine + Orthophosphate (R01569, EC 3.1.3.5, 3.1.3.89). Catalysed by 5'-deoxynucleotidase: yfbR; 5'-nucleotidase / UDP-sugar diphosphatase: ushA.
* Thymidine => dTMP. ATP + Thymidine <=> ADP + dTMP (R01567, EC 2.7.1.21). Catalysed by thymidine kinase: DUT67_11165.
* dTMP => Thymine. dTMP + H2O <=> Thymine + 2-Deoxy-D-ribose 1-phosphate (R12956, EC 3.2.2.10). Catalysed by pyrimidine/purine-5'-nucleotide nucleosidase: ppnN.
* Thymidine <=> Thymine + 2-Deoxy-D-ribose 1-phosphate. Thymidine + Orthophosphate <=> Thymine + 2-Deoxy-D-ribose 1-phosphate (R01570, EC 2.4.2.2, 2.4.2.4). Catalysed by thymidine phosphorylase: deoA; purine/pyrimidine-nucleoside phosphorylase: ppnP.
* dTTP => dTMP. dTTP + H2O <=> dTMP + Diphosphate (R11323, EC 3.6.1.9, 3.6.1.-). Catalysed by nucleoside triphosphate diphosphatase: mazG (DUT67_04375); nucleoside triphosphate pyrophosphatase: DUT67_20585.
* UTP => UMP. UTP + H2O <=> UMP + Diphosphate (R00662, EC 3.6.1.9, 3.6.1.-). Catalysed by nucleoside triphosphate diphosphatase: mazG; nucleoside triphosphate pyrophosphatase: DUT67_20585; UTP pyrophosphatase: DUT67_03890.
* UTP => dUTP. UTP + Formate <=> dUTP + CO2 + H2O (R11635, EC 1.1.98.6). Catalysed by ribonucleoside-triphosphate reductase (formate): nrdD (DUT67_20005).
* CTP => CMP. CTP + H2O <=> CMP + Diphosphate (R00515, EC 3.6.1.9, 3.6.1.-). Catalysed by nucleoside triphosphate diphosphatase: mazG; nucleoside triphosphate pyrophosphatase: DUT67_20585.
* CMP => Cytosine. CMP + H2O <=> Cytosine + D-Ribose 5-phosphate (R00510, EC 3.2.2.10). Catalysed by pyrimidine/purine-5'-nucleotide nucleosidase: ppnN.
* Cytosine <=> Cytidine. Cytidine + Orthophosphate <=> Cytosine + alpha-D-Ribose 1-phosphate (R02296, EC 2.4.2.2). Catalysed by purine/pyrimidine-nucleoside phosphorylase: ppnP.
* Cytidine => CMP. ATP + Cytidine <=> ADP + CMP (R00513, EC 2.7.1.48). Catalysed by uridine kinase: udk.
* CMP => Cytidine. CMP + H2O <=> Cytidine + Orthophosphate (R00511, EC 3.1.3.5). Catalysed by 5'-nucleotidase / UDP-sugar diphosphatase: ushA.
* Cytidine => CMP. UTP + Cytidine <=> UDP + CMP (R00516). Catalysed by uridine kinase: udk.
* CMP <=> CDP. ATP + CMP <=> ADP + CDP (R00512, EC 2.7.4.25). Catalysed by CMP/dCMP kinase: cmk (DUT67_12440).
* dCMP => Deoxycytidine. dCMP + H2O <=> Deoxycytidine + Orthophosphate (R01664, EC 3.1.3.5, 3.1.3.89). Catalysed by 5'-deoxynucleotidase: yfbR; 5'-nucleotidase / UDP-sugar diphosphatase: ushA.
* dCMP <=> dCDP. ATP + dCMP <=> ADP + dCDP (R01665, EC 2.7.4.25). Catalysed by CMP/dCMP kinase: cmk.
* 2'-Deoxy-5-hydroxymethylcytidine-5'-diphosphate => 2'-Deoxy-5-hydroxymethylcytidine-5'-triphosphate. 2'-Deoxy-5-hydroxymethylcytidine-5'-diphosphate + ATP <=> 2'-Deoxy-5-hydroxymethylcytidine-5'-triphosphate + ADP (R00139, EC 2.7.4.6). Catalysed by nucleoside-diphosphate kinase: ndk.
* Deoxycytidine => Deoxyuridine. Deoxycytidine + H2O <=> Deoxyuridine + Ammonia (R02485, EC 3.5.4.5). Catalysed by cytidine deaminase: cdd (DUT67_13470).
* dCTP => dUTP. dCTP + H2O <=> dUTP + Ammonia (R02325, EC 3.5.4.13). Catalysed by dCTP deaminase: dcd (DUT67_15115).
* Cytidine => CMP. GTP + Cytidine <=> GDP + CMP (R00517, EC 2.7.1.48). Catalysed by uridine kinase: udk.
* Cytidine => CMP. dATP + Cytidine <=> dADP + CMP (R01548). Catalysed by uridine kinase: udk.
* Cytidine => Uridine. Cytidine + H2O <=> Uridine + Ammonia (R01878, EC 3.5.4.5). Catalysed by cytidine deaminase: cdd.
* Cytidine => CMP. dGTP + Cytidine <=> dGDP + CMP (R02091). Catalysed by uridine kinase: udk.
* Cytidine => CMP. dCTP + Cytidine <=> dCDP + CMP (R02371). Catalysed by uridine kinase: udk.
* Cytidine => CMP. dUTP + Cytidine <=> dUDP + CMP (R02372). Catalysed by uridine kinase: udk.
* CTP => dCTP. CTP + Formate <=> dCTP + CO2 + H2O (R11636, EC 1.1.98.6). Catalysed by ribonucleoside-triphosphate reductase (formate): nrdD.
* 2',3'-Cyclic UMP => 3'-UMP. 2',3'-Cyclic UMP + H2O <=> 3'-UMP (R03538, EC 3.1.4.16). Catalysed by 2',3'-cyclic-nucleotide 2'-phosphodiesterase / 3'-nucleotidase: DUT67_04205, DUT67_21740.
* 3'-UMP => Uridine. 3'-UMP + H2O <=> Uridine + Orthophosphate (R01877, EC 3.1.3.6). Catalysed by 2',3'-cyclic-nucleotide 2'-phosphodiesterase / 3'-nucleotidase: DUT67_04205, DUT67_21740.
* 2',3'-Cyclic CMP => 3'-CMP. 2',3'-Cyclic CMP + H2O <=> 3'-CMP (R03929, EC 3.1.4.16). Catalysed by 2',3'-cyclic-nucleotide 2'-phosphodiesterase / 3'-nucleotidase: DUT67_04205, DUT67_21740.
* 3'-CMP => Cytidine. 3'-CMP + H2O <=> Cytidine + Orthophosphate (R02370, EC 3.1.3.6). Catalysed by 2',3'-cyclic-nucleotide 2'-phosphodiesterase / 3'-nucleotidase: DUT67_04205, DUT67_21740.

Name of this pathway: Pyrimidine metabolism - Pectobacterium peruviense
KEGG pathway ppeu00240
Class: Metabolism > Nucleotide metabolism

## Modules complete in this genome
* De novo pyrimidine biosynthesis, glutamine (+ PRPP) => UMP (M00051)
* Pyrimidine ribonucleotide biosynthesis, UMP => UDP/UTP,CDP/CTP (M00052)
* Deoxyribonucleotide biosynthesis, ADP/GDP/CDP/UDP => dATP/dGTP/dCTP/dUTP (M00053)
* Pyrimidine deoxyribonucleotide biosynthesis, UDP => dTTP (M00938)
